Coenzyme metabolism > iron-sulfur cluster assembly machinery > cytosolic CIA system > transfer phase > assembly factor (NAR1)
Sorghum bicolor, MapMan bin assignment (PLAZA 5.0)

Identifier: 7.11.3.2.4
Parent bin: Coenzyme metabolism > iron-sulfur cluster assembly machinery > cytosolic CIA system > transfer phase

Genes assigned to this bin (1):
- LOC8085937 (protein NAR1)
